MapMan bin: Lipid metabolism > fatty acid metabolism > fatty acid degradation > core beta-oxidation
Species: Lotus japonicus
Database: MapMan bin assignment (MapMan store resource 543)
Identifier: 5.1.9.2
Parent bin: Lipid metabolism > fatty acid metabolism > fatty acid degradation
Child terms with annotated genes: Lipid metabolism > fatty acid metabolism > fatty acid degradation > core beta-oxidation > acyl CoA oxidase (ACX) (5); Lipid metabolism > fatty acid metabolism > fatty acid degradation > core beta-oxidation > multifunctional enzyme (MFP) (3); Lipid metabolism > fatty acid metabolism > fatty acid degradation > core beta-oxidation > 3-ketoacyl-CoA thiolase (KAT) (2)

Lipid metabolism > fatty acid metabolism > fatty acid degradation > core beta-oxidation > acyl CoA oxidase (ACX) (5):
lotjagi3g1v0194100, lotjagi4g1v0399400, lotjagi3g1v0244600, lotjagi1g1v0442600, lotjagi3g1v0244500

Lipid metabolism > fatty acid metabolism > fatty acid degradation > core beta-oxidation > multifunctional enzyme (MFP) (3):
- lotjagi4g1v0339300
- lotjagi6g1v0251400
- lotjagi2g1v0218000

Lipid metabolism > fatty acid metabolism > fatty acid degradation > core beta-oxidation > 3-ketoacyl-CoA thiolase (KAT) (2):
lotjagi6g1v0014400 lotjagi3g1v0232400
